L-cysteine biosynthesis in Kosakonia cowanii JCM 10956 = DSM 18146

Class: Amino-acid biosynthesis. Proteins placed by automatic annotation (unreviewed entries).

Sub-pathway: L-cysteine from L-serine
Step 1 of 2: serine O-acetyltransferase (EC 2.3.1.30). Genes: BWI95_08530 (A0A807LGJ0)
  L-serine + acetyl-CoA = O-acetyl-L-serine + CoA [RHEA:24560]
Step 2 of 2: cysteine synthase (EC 2.5.1.47). Genes: BWI95_21865 (A0A830ZA08), BWI95_21890 (A0A830ZEM3)
  O-acetyl-L-serine + hydrogen sulfide = L-cysteine + acetate [RHEA:14829]
